Coenzyme metabolism > chlorophyll metabolism > chlorophyll biosynthesis > protochlorophyllide oxidoreductase (POR) activities > light-dependent POR chaperone (CPP1)
Lupinus albus, MapMan bin assignment (PLAZA 5.0)

Identifier: 7.13.1.4.2
Parent bin: Coenzyme metabolism > chlorophyll metabolism > chlorophyll biosynthesis > protochlorophyllide oxidoreductase (POR) activities

Genes assigned to this bin (4):
Lalb_Chr05g0229911 Lalb_Chr07g0178471 Lalb_Chr13g0302551 Lalb_Chr16g0391131
